AGORA2 Massilibacterium senegalense DSM 100455: Fatty acid synthesis
Organism: Massilibacterium senegalense DSM 100455
102 reactions and 27 genes.
Reactions are grouped by the subsystem they have in other AGORA2 strains.

reaction | equation | compartment | EC | gene rule | PMID
12-methyl-3-hydroxy-tetra-decanoyl-ACP hydro-lyase | 12-methyl-3-hydroxy-tetra-decanoyl-ACP → 12-methyl-trans-tetra-dec-2-enoyl-ACP + Water | cytoplasm | 4.2.1.59 | BN1372_RS12525 | -
12-methyl-trans-tetra-dec-2-enoyl-ACPNAD+ oxidoreductase (A-specific) | 12-methyl-trans-tetra-dec-2-enoyl-ACP + proton + Nicotinamide adenine dinucleotide - reduced → 12-methyl-tetra-decanoyl-ACP + Nicotinamide adenine dinucleotide | cytoplasm | 1.3.1.9 | BN1372_RS04285 | -
13-methyl-3-hydroxy-tetra-decanoyl-ACP hydro-lyase | 13-methyl-3-hydroxy-tetra-decanoyl-ACP → 13-methyl-trans-tetra-dec-2-enoyl-ACP + Water | cytoplasm | 4.2.1.59 | BN1372_RS12525 | -
13-methyl-trans-tetra-dec-2-enoyl-ACPNAD+ oxidoreductase (A-specific) | 13-methyl-trans-tetra-dec-2-enoyl-ACP + proton + Nicotinamide adenine dinucleotide - reduced → 13-methyl-tetra-decanoyl-ACP + Nicotinamide adenine dinucleotide | cytoplasm | 1.3.1.9 | BN1372_RS04285 | -
3-hydroxyacyl-[acyl-carrier-protein] dehydratase (n-C14:1) | (R)-3-hydroxy-cis-myristol-7-eoyl-[acyl-carrier protein] → Water + trans-3-cis-7-myristoleoyl-[acyl-carrier protein] | cytoplasm | 4.2.1.59 | BN1372_RS12525 | -
3-hydroxyacyl-[acyl-carrier-protein] dehydratase (n-C18:1) | (R)-3-hydroxy-cis-vacc-11-enoyl-[acyl-carrier protein] → Water + trans-3-cis-11-vacceoyl-[acyl-carrier protein] | cytoplasm | 4.2.1.59 | BN1372_RS12525 | -
6-methyl-3-hydroxy-octanoyl-ACP hydro-lyase | 6-methyl-3-hydroxy-octanoyl-ACP → 6-methyl-trans-oct-2-enoyl-ACP + Water | cytoplasm | 4.2.1.59 | BN1372_RS12525 | -
6-methyl-trans-oct-2-enoyl-ACPNAD+ oxidoreductase (A-specific) | 6-methyl-trans-oct-2-enoyl-ACP + proton + Nicotinamide adenine dinucleotide - reduced → 6-methyl-octanoyl-ACP + Nicotinamide adenine dinucleotide | cytoplasm | 1.3.1.9 | BN1372_RS04285 | -
7-methyl-3-hydroxy-octanoyl-ACP hydro-lyase | 7-methyl-3-hydroxy-octanoyl-ACP → 7-methyl-trans-oct-2-enoyl-ACP + Water | cytoplasm | 4.2.1.59 | BN1372_RS12525 | -
7-methyl-trans-oct-2-enoyl-ACPNAD+ oxidoreductase (A-specific) | 7-methyl-trans-oct-2-enoyl-ACP + proton + Nicotinamide adenine dinucleotide - reduced → 7-methyl-octanoyl-ACP + Nicotinamide adenine dinucleotide | cytoplasm | 1.3.1.9 | BN1372_RS04285 | -
9-methyl-3-hydroxy-decanoyl-ACP hydro-lyase | 9-methyl-3-hydroxy-decanoyl-ACP → 9-methyl-trans-dec-2-enoyl-ACP + Water | cytoplasm | 4.2.1.59 | BN1372_RS12525 | -
9-methyl-trans-dec-2-enoyl-ACPNAD+ oxidoreductase (A-specific) | 9-methyl-trans-dec-2-enoyl-ACP + proton + Nicotinamide adenine dinucleotide - reduced → 9-methyl-decanoyl-ACP + Nicotinamide adenine dinucleotide | cytoplasm | 1.3.1.9 | BN1372_RS04285 | -
acyl-CoA dehydrogenase (hexanoyl-CoA) | Flavin adenine dinucleotide oxidized + Hexanoyl-CoA (n-C6:0CoA) ⇌ Flavin adenine dinucleotide reduced + trans-Hex-2-enoyl-CoA | cytoplasm | 1.3.99.3 | BN1372_RS00730 or BN1372_RS12900 or BN1372_RS12895 or BN1372_RS01995 | -
3-hydroxyacyl-CoA dehydratase (3-hydroxyhexanoyl-CoA) | (S)-3-Hydroxyhexanoyl-CoA ⇌ Water + trans-Hex-2-enoyl-CoA | cytoplasm | 4.2.1.17 | BN1372_RS07250 or BN1372_RS10010 or BN1372_RS11465 or BN1372_RS11485 or BN1372_RS11490 or BN1372_RS05010 | -
acyl-CoA dehydrogenase (octanoyl-CoA) | Flavin adenine dinucleotide oxidized + Octanoyl-CoA (n-C8:0CoA) ⇌ Flavin adenine dinucleotide reduced + trans-Oct-2-enoyl-CoA | cytoplasm | 1.3.3.6, 1.3.8.7, 1.3.8.8 | BN1372_RS00730 or BN1372_RS12900 or BN1372_RS01995 or BN1372_RS12895 | -
3-hydroxyacyl-CoA dehydratase (3-hydroxyoctanoyl-CoA) | (S)-3-Hydroxyoctanoyl-CoA ⇌ Water + trans-Oct-2-enoyl-CoA | cytoplasm | 4.2.1.17 | BN1372_RS11490 or BN1372_RS05010 or BN1372_RS07250 or BN1372_RS11465 or BN1372_RS11485 or BN1372_RS10010 | -
acyl-CoA dehydrogenase (decanoyl-CoA) | Decanoyl-CoA (n-C10:0CoA) + Flavin adenine dinucleotide oxidized ⇌ trans-Dec-2-enoyl-CoA + Flavin adenine dinucleotide reduced | cytoplasm | 1.3.99.3 | BN1372_RS00730 or BN1372_RS01995 or BN1372_RS12895 or BN1372_RS12900 | -
3-hydroxyacyl-CoA dehydratase (3-hydroxydecanoyl-CoA) | (S)-3-Hydroxydecanoyl-CoA ⇌ trans-Dec-2-enoyl-CoA + Water | cytoplasm | 4.2.1.17 | BN1372_RS05010 or BN1372_RS11490 or BN1372_RS11485 or BN1372_RS11465 or BN1372_RS10010 or BN1372_RS07250 | -
acyl-CoA dehydrogenase (dodecanoyl-CoA) | Dodecanoyl-CoA (n-C12:0CoA) + Flavin adenine dinucleotide oxidized ⇌ trans-Dodec-2-enoyl-CoA + Flavin adenine dinucleotide reduced | cytoplasm | 1.3.3.6, 1.3.8.7, 1.3.8.8 | BN1372_RS00730 or BN1372_RS12900 or BN1372_RS01995 or BN1372_RS12895 | -
3-hydroxyacyl-CoA dehydratase (3-hydroxydodecanoyl-CoA) | (S)-3-Hydroxydodecanoyl-CoA ⇌ trans-Dodec-2-enoyl-CoA + Water | cytoplasm | 4.2.1.17 | BN1372_RS07250 or BN1372_RS11465 or BN1372_RS11485 or BN1372_RS10010 or BN1372_RS11490 or BN1372_RS05010 | -
enoyl-[acyl-carrier-protein] reductase (NADH) (n-C10:0) | proton + Nicotinamide adenine dinucleotide - reduced + trans-Dec-2-enoyl-[acyl-carrier protein] → Decanoyl-ACP (n-C10:0ACP) + Nicotinamide adenine dinucleotide | cytoplasm | 1.3.1.9 | BN1372_RS04285 | -
3-oxoacyl-[acyl-carrier-protein] synthase (n-C12:0) | Decanoyl-ACP (n-C10:0ACP) + proton + Malonyl-[acyl-carrier protein] → 3-Oxododecanoyl-[acyl-carrier protein] + acyl carrier protein + Carbon dioxide | cytoplasm | 2.3.1.41 | BN1372_RS04145 | -
3-oxoacyl-[acyl-carrier-protein] reductase (n-C12:0) | 3-Oxododecanoyl-[acyl-carrier protein] + proton + Nicotinamide adenine dinucleotide phosphate - reduced ⇌ (R)-3-Hydroxydodecanoyl-[acyl-carrier protein] + Nicotinamide adenine dinucleotide phosphate | cytoplasm | 1.1.1.100 | BN1372_RS05375 | -
3-hydroxyacyl-[acyl-carrier-protein] dehydratase (n-C12:0) | (R)-3-Hydroxydodecanoyl-[acyl-carrier protein] → Water + trans-Dodec-2-enoyl-[acyl-carrier protein] | cytoplasm | 4.2.1.59 | BN1372_RS12525 | -
enoyl-[acyl-carrier-protein] reductase (NADH) (n-C12:0) | proton + Nicotinamide adenine dinucleotide - reduced + trans-Dodec-2-enoyl-[acyl-carrier protein] → Dodecanoyl-ACP (n-C12:0ACP) + Nicotinamide adenine dinucleotide | cytoplasm | 1.3.1.9 | BN1372_RS04285 | -
3-oxoacyl-[acyl-carrier-protein] synthase (n-C14:0) | Dodecanoyl-ACP (n-C12:0ACP) + proton + Malonyl-[acyl-carrier protein] → 3-Oxotetradecanoyl-[acyl-carrier protein] + acyl carrier protein + Carbon dioxide | cytoplasm | 2.3.1.41 | BN1372_RS04145 | -
3-oxoacyl-[acyl-carrier-protein] reductase (n-C14:0) | 3-Oxotetradecanoyl-[acyl-carrier protein] + proton + Nicotinamide adenine dinucleotide phosphate - reduced ⇌ (R)-3-Hydroxytetradecanoyl-[acyl-carrier protein] + Nicotinamide adenine dinucleotide phosphate | cytoplasm | 1.1.1.100 | BN1372_RS05375 | -
3-hydroxyacyl-[acyl-carrier-protein] dehydratase (n-C14:0) | (R)-3-Hydroxytetradecanoyl-[acyl-carrier protein] → Water + trans-Tetradec-2-enoyl-[acyl-carrier protein] | cytoplasm | 4.2.1.59 | BN1372_RS12525 | -
enoyl-[acyl-carrier-protein] reductase (NADH) (n-C14:0) | proton + Nicotinamide adenine dinucleotide - reduced + trans-Tetradec-2-enoyl-[acyl-carrier protein] → Myristoyl-ACP (n-C14:0ACP) + Nicotinamide adenine dinucleotide | cytoplasm | 1.3.1.9 | BN1372_RS04285 | -
3-oxoacyl-[acyl-carrier-protein] synthase (n-C16:0) | proton + Malonyl-[acyl-carrier protein] + Myristoyl-ACP (n-C14:0ACP) → 3-Oxohexadecanoyl-[acyl-carrier protein] + acyl carrier protein + Carbon dioxide | cytoplasm | 2.3.1.41 | BN1372_RS04145 | -
3-oxoacyl-[acyl-carrier-protein] reductase (n-C16:0) | 3-Oxohexadecanoyl-[acyl-carrier protein] + proton + Nicotinamide adenine dinucleotide phosphate - reduced ⇌ R-3-hydroxypalmitoyl-[acyl-carrier protein] + Nicotinamide adenine dinucleotide phosphate | cytoplasm | 1.1.1.100 | BN1372_RS05375 | -
acyl-[acyl-carrier-protein] synthetase  (n-C14:1) | acyl carrier protein + ATP + tetradecenoate (n-C14:1) → AMP + Diphosphate + cis-tetradec-7-enoyl-[acyl-carrier protein] (n-C14:1) | cytoplasm | 6.2.1.20 | BN1372_RS05380 | -
acyl-[acyl-carrier-protein] synthetase  (n-C16:1) | acyl carrier protein + ATP + Hexadecenoate (n-C16:1) → AMP + cis-hexadec-9-enoyl-[acyl-carrier protein] (n-C16:1) + Diphosphate | cytoplasm | - | BN1372_RS05380 | -
acyl-[acyl-carrier-protein] synthetase  (n-C12:0) | acyl carrier protein + ATP + laurate → AMP + Dodecanoyl-ACP (n-C12:0ACP) + Diphosphate | cytoplasm | 6.2.1.20 | BN1372_RS05380 | -
acyl-[acyl-carrier-protein] synthetase  (n-C10:0) | acyl carrier protein + ATP + Decanoate (n-C10:0) → AMP + Decanoyl-ACP (n-C10:0ACP) + Diphosphate | cytoplasm | 6.2.1.20 | BN1372_RS05380 | -
enoyl-[acyl-carrier-protein] reductase (NADPH) (n-C14:0) | proton + Nicotinamide adenine dinucleotide phosphate - reduced + trans-Tetradec-2-enoyl-[acyl-carrier protein] → Myristoyl-ACP (n-C14:0ACP) + Nicotinamide adenine dinucleotide phosphate | cytoplasm | 1.3.1.10 | BN1372_RS00805 | -
enoyl-[acyl-carrier-protein] reductase (NADPH) (n-C12:0) | proton + Nicotinamide adenine dinucleotide phosphate - reduced + trans-Dodec-2-enoyl-[acyl-carrier protein] → Dodecanoyl-ACP (n-C12:0ACP) + Nicotinamide adenine dinucleotide phosphate | cytoplasm | 1.3.1.10 | BN1372_RS00805 | -
enoyl-[acyl-carrier-protein] reductase (NADPH) (n-C10:0) | proton + Nicotinamide adenine dinucleotide phosphate - reduced + trans-Dec-2-enoyl-[acyl-carrier protein] → Decanoyl-ACP (n-C10:0ACP) + Nicotinamide adenine dinucleotide phosphate | cytoplasm | 1.3.1.10 | BN1372_RS00805 | -
10-methyl-trans-undec-2-enoyl-ACPNAD+ oxidoreductase (A-specific) | 10-methyl-trans-undec-2-enoyl-ACP + proton + Nicotinamide adenine dinucleotide - reduced → 10-methyl-undecanoyl-ACP + Nicotinamide adenine dinucleotide | cytoplasm | 1.3.1.9 | BN1372_RS04285 | -
10-methyl-trans-dodec-2-enoyl-ACPNAD+ oxidoreductase (A-specific) | 10-methyl-trans-dodec-2-enoyl-ACP + proton + Nicotinamide adenine dinucleotide - reduced → 10-methyl-dodecanoyl-ACP + Nicotinamide adenine dinucleotide | cytoplasm | 1.3.1.9 | BN1372_RS04285 | -
11-methyl-trans-dodec-2-enoyl-ACPNAD+ oxidoreductase (A-specific) | 11-methyl-trans-dodec-2-enoyl-ACP + proton + Nicotinamide adenine dinucleotide - reduced → 11-methyl-dodecanoyl-ACP + Nicotinamide adenine dinucleotide | cytoplasm | 1.3.1.9 | BN1372_RS04285 | -
12-methyl-trans-tridec-2-enoyl-ACPNAD+ oxidoreductase (A-specific) | 12-methyl-trans-tridec-2-enoyl-ACP + proton + Nicotinamide adenine dinucleotide - reduced → 12-methyl-tridecanoyl-ACP + Nicotinamide adenine dinucleotide | cytoplasm | 1.3.1.9 | BN1372_RS04285 | -
14-methyl-trans-pentadec-2-enoyl-ACPNAD+ oxidoreductase (A-specific) | 14-methyl-trans-pentadec-2-enoyl-ACP + proton + Nicotinamide adenine dinucleotide - reduced → 14-methyl-pentadecanoyl-ACP + Nicotinamide adenine dinucleotide | cytoplasm | 1.3.1.9 | BN1372_RS04285 | -
14-methyl-trans-hexa-dec-2-enoyl-ACPNAD+ oxidoreductase (A-specific) | 14-methyl-trans-hexa-dec-2-enoyl-ACP + proton + Nicotinamide adenine dinucleotide - reduced → 14-methyl-hexa-decanoyl-ACP + Nicotinamide adenine dinucleotide | cytoplasm | 1.3.1.9 | BN1372_RS04285 | -
15-methyl-trans-hexa-dec-2-enoyl-ACPNAD+ oxidoreductase (A-specific) | 15-methyl-trans-hexa-dec-2-enoyl-ACP + proton + Nicotinamide adenine dinucleotide - reduced → 15-methyl-hexa-decanoyl-ACP + Nicotinamide adenine dinucleotide | cytoplasm | 1.3.1.9 | BN1372_RS04285 | -
enoyl-[acyl-carrier-protein] reductase (NADH) (n-C16:0) | proton + Nicotinamide adenine dinucleotide - reduced + trans-Hexadec-2-enoyl-[acyl-carrier protein] → Nicotinamide adenine dinucleotide + Palmitoyl-ACP (n-C16:0ACP) | cytoplasm | 1.3.1.9 | BN1372_RS04285 | -
3-oxoacyl-[acyl-carrier-protein] synthase (n-C18:0) | proton + Malonyl-[acyl-carrier protein] + Palmitoyl-ACP (n-C16:0ACP) → 3-Oxooctadecanoyl-[acyl-carrier protein] + acyl carrier protein + Carbon dioxide | cytoplasm | 2.3.1.41 | BN1372_RS04145 | -
3-oxoacyl-[acyl-carrier-protein] reductase (n-C18:0) | 3-Oxooctadecanoyl-[acyl-carrier protein] + proton + Nicotinamide adenine dinucleotide phosphate - reduced ⇌ (R)-3-Hydroxyoctadecanoyl-[acyl-carrier protein] + Nicotinamide adenine dinucleotide phosphate | cytoplasm | 1.1.1.100 | BN1372_RS05375 | -
3-hydroxyacyl-[acyl-carrier-protein] dehydratase (n-C18:0) | (R)-3-Hydroxyoctadecanoyl-[acyl-carrier protein] → Water + trans-octadec-2-enoyl-[acyl-carrier protein] | cytoplasm | 4.2.1.59 | BN1372_RS12525 | -
enoyl-[acyl-carrier-protein] reductase (NADH) (n-C18:0) | proton + Nicotinamide adenine dinucleotide - reduced + trans-octadec-2-enoyl-[acyl-carrier protein] → Nicotinamide adenine dinucleotide + Octadecanoyl-ACP (n-C18:0ACP) | cytoplasm | 1.3.1.9 | BN1372_RS04285 | -
enoyl-[acyl-carrier-protein] reductase (NADPH) (n-C18:0) | proton + Nicotinamide adenine dinucleotide phosphate - reduced + trans-octadec-2-enoyl-[acyl-carrier protein] → Nicotinamide adenine dinucleotide phosphate + Octadecanoyl-ACP (n-C18:0ACP) | cytoplasm | 1.3.1.10 | BN1372_RS00805 | -
4-methyl-trans-pent-2-enoyl-ACPNAD+ oxidoreductase (A-specific) | 4-methyl-trans-pent-2-enoyl-ACP + proton + Nicotinamide adenine dinucleotide - reduced → 4-methyl-pentanoyl-ACP + Nicotinamide adenine dinucleotide | cytoplasm | 1.3.1.9 | BN1372_RS04285 | -
4-methyl-trans-hex-2-enoyl-ACPNAD+ oxidoreductase (A-specific) | 4-methyl-trans-hex-2-enoyl-ACP + proton + Nicotinamide adenine dinucleotide - reduced → 4-methyl-hexanoyl-ACP + Nicotinamide adenine dinucleotide | cytoplasm | 1.3.1.9 | BN1372_RS04285 | -
5-methyl-trans-hex-2-enoyl-ACPNAD+ oxidoreductase (A-specific) | 5-methyl-trans-hex-2-enoyl-ACP + proton + Nicotinamide adenine dinucleotide - reduced → 5-methyl-hexanoyl-ACP + Nicotinamide adenine dinucleotide | cytoplasm | 1.3.1.9 | BN1372_RS04285 | -
6-methyl-trans-hept-2-enoyl-ACPNAD+ oxidoreductase (A-specific) | 6-methyl-trans-hept-2-enoyl-ACP + proton + Nicotinamide adenine dinucleotide - reduced → 6-methyl-heptanoyl-ACP + Nicotinamide adenine dinucleotide | cytoplasm | 1.3.1.9 | BN1372_RS04285 | -
8-methyl-trans-dec-2-enoyl-ACPNAD+ oxidoreductase (A-specific) | 8-methyl-trans-dec-2-enoyl-ACP + proton + Nicotinamide adenine dinucleotide - reduced → 8-methyl-decanoyl-ACP + Nicotinamide adenine dinucleotide | cytoplasm | 1.3.1.9 | BN1372_RS04285 | -
8-methyl-trans-non-2-enoyl-ACPNAD+ oxidoreductase (A-specific) | 8-methyl-trans-non-2-enoyl-ACP + proton + Nicotinamide adenine dinucleotide - reduced → 8-methyl-nonanoyl-ACP + Nicotinamide adenine dinucleotide | cytoplasm | 1.3.1.9 | BN1372_RS04285 | -
3-hydroxyacyl-CoA dehydratase (3-hydroxyisobutyryl-CoA) | 2-Methylprop-2-enoyl-CoA + Water → (S)-3-Hydroxyisobutyryl-CoA | cytoplasm | 4.2.1.17 | BN1372_RS05010 or BN1372_RS11490 or BN1372_RS11465 or BN1372_RS11485 or BN1372_RS10010 or BN1372_RS07250 | -
3-hydroxyacyl-CoA ((R)-3-hydroxybutanoyl-CoA) | (R)-3-hydroxybutanoyl-CoA(4-) ⇌ crotonoyl-CoA(4-) + Water | cytoplasm | 4.2.1.55 | BN1372_RS01985 | -
3-hydroxyacyl-CoA dehydratase (3-hydroxybutanoyl-CoA) | (S)-3-hydroxybutanoyl-CoA(4-) ⇌ crotonoyl-CoA(4-) + Water | cytoplasm | 4.2.1.17 | BN1372_RS11465 or BN1372_RS10010 or BN1372_RS11485 or BN1372_RS07250 or BN1372_RS05010 or BN1372_RS11490 | -
2-Methylprop-2-enoyl-CoA (2-Methylbut-2-enoyl-CoA) | 2-methylcrotonoyl-CoA(4-) + Water ⇌ (2S,3S)-3-hydroxy-2-methylbutanoyl-CoA(4-) | cytoplasm | 4.2.1.17 | BN1372_RS11465 or BN1372_RS10010 or BN1372_RS11485 or BN1372_RS07250 or BN1372_RS05010 or BN1372_RS11490 | -
3-hydroxyacyl-CoA dehydrogenase (2-Methylacetoacetyl-CoA) | (2S,3S)-3-hydroxy-2-methylbutanoyl-CoA(4-) + Nicotinamide adenine dinucleotide ⇌ 2-methylacetoacetyl-CoA(4-) + proton + Nicotinamide adenine dinucleotide - reduced | cytoplasm | 1.1.1.35 | BN1372_RS11475 or BN1372_RS01990 | -
Fatty-Acid- Coenzyme A Ligase (Tetradecanoate) | ATP + Coenzyme A + tetradecanoate (n-C14:0) → AMP + Diphosphate + Tetradecanoyl-CoA (n-C14:0CoA) | cytoplasm | 6.2.1.3 | BN1372_RS01975 or BN1372_RS10020 or BN1372_RS06160 or BN1372_RS04000 or BN1372_RS00710 or BN1372_RS09755 or BN1372_RS03815 | -
acyl-CoA dehydrogenase (tetradecanoyl-CoA) | Flavin adenine dinucleotide oxidized + Tetradecanoyl-CoA (n-C14:0CoA) ⇌ Flavin adenine dinucleotide reduced + trans-Tetradec-2-enoyl-CoA | cytoplasm | 1.3.3.6, 1.3.8.7, 1.3.8.8 | BN1372_RS00730 | -
3-hydroxyacyl-CoA dehydratase (3-hydroxytetradecanoyl-CoA) | (S)-3-Hydroxytetradecanoyl-CoA ⇌ Water + trans-Tetradec-2-enoyl-CoA | cytoplasm | 4.2.1.17 | BN1372_RS07250 or BN1372_RS11465 or BN1372_RS11485 or BN1372_RS10010 or BN1372_RS11490 or BN1372_RS05010 | -
C160 Fatty Acid Activation | ATP + Coenzyme A + Hexadecanoate (n-C16:0) → AMP + Palmitoyl-CoA (n-C16:0CoA) + Diphosphate | cytoplasm | 6.2.1.3 | BN1372_RS00710 or BN1372_RS03815 or BN1372_RS09755 or BN1372_RS01975 or BN1372_RS06160 or BN1372_RS04000 or BN1372_RS10020 | -
acyl-CoA dehydrogenase (hexadecanoyl-CoA) | Flavin adenine dinucleotide oxidized + Palmitoyl-CoA (n-C16:0CoA) ⇌ Flavin adenine dinucleotide reduced + trans-Hexadec-2-enoyl-CoA | cytoplasm | 1.3.3.6, 1.3.8.7, 1.3.8.8 | BN1372_RS00730 or BN1372_RS12900 or BN1372_RS01995 or BN1372_RS12895 | -
3-hydroxyacyl-CoA dehydratase (3-hydroxyhexadecanoyl-CoA) | (S)-3-Hydroxyhexadecanoyl-CoA ⇌ Water + trans-Hexadec-2-enoyl-CoA | cytoplasm | 4.2.1.17 | BN1372_RS05010 or BN1372_RS11490 or BN1372_RS11465 or BN1372_RS11485 or BN1372_RS10010 or BN1372_RS07250 | -
Fatty-Acid- Coenzyme A Ligase (Hexadecenoate) | ATP + Coenzyme A + Hexadecenoate (n-C16:1) ⇌ AMP + Hexadecenoyl-CoA (n-C16:1CoA) + Diphosphate | cytoplasm | - | BN1372_RS01975 or BN1372_RS06160 or BN1372_RS04000 or BN1372_RS10020 or BN1372_RS03815 or BN1372_RS09755 or BN1372_RS00710 | -
C180 Fatty Acid Activation | ATP + Coenzyme A + octadecanoate (n-C18:0) → AMP + Diphosphate + Stearoyl-CoA (n-C18:0CoA) | cytoplasm | 6.2.1.3 | BN1372_RS00710 or BN1372_RS09755 or BN1372_RS03815 or BN1372_RS06160 or BN1372_RS10020 or BN1372_RS04000 or BN1372_RS01975 | -
C181 Fatty Acid Activation | ATP + Coenzyme A + octadecenoate (n-C18:1) → AMP + Octadecenoyl-CoA (n-C18:1CoA) + Diphosphate | cytoplasm | 6.2.1.3 | BN1372_RS03815 or BN1372_RS09755 or BN1372_RS00710 or BN1372_RS06160 or BN1372_RS04000 or BN1372_RS10020 or BN1372_RS01975 | -
fatty-acid--CoA ligase (ANTEISO15) | ATP + Coenzyme A + Fatty acid (Anteiso-C15:0) ⇌ fa4coa,Anteiso-C15:0 CoA Anteisopentadecanoyl-CoA + AMP + Diphosphate | cytoplasm | 6.2.1.3 | BN1372_RS00710 or BN1372_RS09755 or BN1372_RS03815 or BN1372_RS01975 or BN1372_RS04000 or BN1372_RS06160 or BN1372_RS10020 | -
fatty-acid--CoA ligase (ANTEISO17) | ATP + Coenzyme A + Fatty acid (Anteiso-C17:0) ⇌ fa12coa,Anteiso-C17:0 CoA Anteisoheptadecanoyl-CoA + AMP + Diphosphate | cytoplasm | 6.2.1.3 | BN1372_RS09755 or BN1372_RS03815 or BN1372_RS00710 or BN1372_RS06160 or BN1372_RS10020 or BN1372_RS04000 or BN1372_RS01975 | -
fatty-acid--CoA ligase (ISO14) | ATP + Coenzyme A + Fatty acid (Iso-C14:0) ⇌ AMP + fa1coa,Iso-C14:0 CoA Isotetradecanoyl-CoA + Diphosphate | cytoplasm | 6.2.1.3 | BN1372_RS06160 or BN1372_RS04000 or BN1372_RS10020 or BN1372_RS01975 or BN1372_RS00710 or BN1372_RS09755 or BN1372_RS03815 | -
fatty-acid--CoA ligase (ISO15) | ATP + Coenzyme A + Fatty acid (Iso-C15:0) ⇌ AMP + fa3coa,Iso-C15:0 CoA Isopentadecanoyl-CoA + Diphosphate | cytoplasm | 6.2.1.3 | BN1372_RS01975 or BN1372_RS04000 or BN1372_RS06160 or BN1372_RS10020 or BN1372_RS09755 or BN1372_RS03815 or BN1372_RS00710 | -
fatty-acid--CoA ligase (ISO16) | ATP + Coenzyme A + Fatty acid (iso-C16:0) ⇌ AMP + fa6coa,Iso-C16:0 CoA Isohexadecanoyl-CoA + Diphosphate | cytoplasm | 6.2.1.3 | BN1372_RS09755 or BN1372_RS03815 or BN1372_RS00710 or BN1372_RS06160 or BN1372_RS10020 or BN1372_RS04000 or BN1372_RS01975 | -
fatty-acid--CoA ligase (ISO17) | ATP + Coenzyme A + Fatty acid (Iso-C17:0) ⇌ AMP + fa11coa, Iso-C17:0 CoA Isoheptadecanoyl-CoA + Diphosphate | cytoplasm | 6.2.1.3 | BN1372_RS09755 or BN1372_RS03815 or BN1372_RS00710 or BN1372_RS06160 or BN1372_RS10020 or BN1372_RS04000 or BN1372_RS01975 | -
3-hydroxyacyl-CoA dehydrogenase (acetoacetyl-CoA) | Acetoacetyl-CoA + proton + Nicotinamide adenine dinucleotide - reduced ⇌ (S)-3-hydroxybutanoyl-CoA(4-) + Nicotinamide adenine dinucleotide | cytoplasm | 1.1.1.35 | BN1372_RS11405 or BN1372_RS11475 or BN1372_RS01990 or BN1372_RS11490 or BN1372_RS05010 or BN1372_RS07250 or BN1372_RS10010 or BN1372_RS11465 or BN1372_RS11485 | -
3-hydroxyacyl-CoA dehydrogenase (3-oxohexanoyl-CoA) | 3-Oxohexanoyl-CoA + proton + Nicotinamide adenine dinucleotide - reduced ⇌ (S)-3-Hydroxyhexanoyl-CoA + Nicotinamide adenine dinucleotide | cytoplasm | 1.1.1.35 | BN1372_RS11405 or BN1372_RS11475 or BN1372_RS01990 | -
3-hydroxyacyl-CoA dehydrogenase (3-oxooctanoyl-CoA) | 3-Oxooctanoyl-CoA + proton + Nicotinamide adenine dinucleotide - reduced ⇌ (S)-3-Hydroxyoctanoyl-CoA + Nicotinamide adenine dinucleotide | cytoplasm | 1.1.1.35 | BN1372_RS11405 | -
3-hydroxyacyl-CoA dehydrogenase (3-oxodecanoyl-CoA) | 3-Oxodecanoyl-CoA + proton + Nicotinamide adenine dinucleotide - reduced ⇌ (S)-3-Hydroxydecanoyl-CoA + Nicotinamide adenine dinucleotide | cytoplasm | 1.1.1.35 | BN1372_RS11405 | -
3-hydroxyacyl-CoA dehydrogenase (3-oxododecanoyl-CoA) | 3-Oxododecanoyl-CoA + proton + Nicotinamide adenine dinucleotide - reduced ⇌ (S)-3-Hydroxydodecanoyl-CoA + Nicotinamide adenine dinucleotide | cytoplasm | 1.1.1.35 | BN1372_RS11405 | -
3-hydroxyacyl-CoA dehydrogenase (3-oxotetradecanoyl-CoA) | 3-Oxotetradecanoyl-CoA + proton + Nicotinamide adenine dinucleotide - reduced ⇌ (S)-3-Hydroxytetradecanoyl-CoA + Nicotinamide adenine dinucleotide | cytoplasm | 1.1.1.35 | BN1372_RS11405 | -
3-hydroxyacyl-CoA dehydrogenase (3-oxohexadecanoyl-CoA) | 3-oxopalmitoyl-CoA(4-) + proton + Nicotinamide adenine dinucleotide - reduced ⇌ (S)-3-Hydroxyhexadecanoyl-CoA + Nicotinamide adenine dinucleotide | cytoplasm | 1.1.1.35 | BN1372_RS11405 | -
3-hydroxyadipyl-CoA dehydrogenase (NADH) | (3S)-3-Hydroxyadipyl-CoA + Nicotinamide adenine dinucleotide → proton + Nicotinamide adenine dinucleotide - reduced + 3-Oxoadipyl-CoA | cytoplasm | 1.1.1.35 | BN1372_RS01990 or BN1372_RS11475 | -
beta-ketoacyl-ACP synthase | Acetyl-ACP + proton + Malonyl-[acyl-carrier protein] → acyl carrier protein + Acetoacetyl-ACP + Carbon dioxide | cytoplasm | 2.3.1.41 | BN1372_RS04145 | -
3-oxoacyl-[acyl-carrier-protein] reductase (n-C4:0) | Acetoacetyl-ACP + proton + Nicotinamide adenine dinucleotide phosphate - reduced ⇌ (3R)-3-Hydroxyacyl-[acyl-carrier protein] + Nicotinamide adenine dinucleotide phosphate | cytoplasm | 1.1.1.100 | BN1372_RS05375 | -
3-hydroxyacyl-[acyl-carrier-protein] dehydratase (n-C4:0) | (3R)-3-Hydroxyacyl-[acyl-carrier protein] → But-2-enoyl-[acyl-carrier protein] + Water | cytoplasm | 4.2.1.59 | BN1372_RS12525 | -
enoyl-[acyl-carrier-protein] reductase (NADH) (n-C4:0) | But-2-enoyl-[acyl-carrier protein] + proton + Nicotinamide adenine dinucleotide - reduced → Butyryl-ACP (n-C4:0ACP) + Nicotinamide adenine dinucleotide | cytoplasm | 1.3.1.9 | BN1372_RS04285 | -
3-oxoacyl-[acyl-carrier-protein] synthase (n-C6:0) | Butyryl-ACP (n-C4:0ACP) + proton + Malonyl-[acyl-carrier protein] → 3-Oxohexanoyl-[acyl-carrier protein] + acyl carrier protein + Carbon dioxide | cytoplasm | 2.3.1.41 | BN1372_RS04145 | -
3-oxoacyl-[acyl-carrier-protein] reductase (n-C6:0) | 3-Oxohexanoyl-[acyl-carrier protein] + proton + Nicotinamide adenine dinucleotide phosphate - reduced ⇌ (R)-3-Hydroxyhexanoyl-[acyl-carrier protein] + Nicotinamide adenine dinucleotide phosphate | cytoplasm | 1.1.1.100 | BN1372_RS05375 | -
3-hydroxyacyl-[acyl-carrier-protein] dehydratase (n-C6:0) | (R)-3-Hydroxyhexanoyl-[acyl-carrier protein] → Water + trans-Hex-2-enoyl-[acyl-carrier protein] | cytoplasm | 4.2.1.59 | BN1372_RS12525 | -
enoyl-[acyl-carrier-protein] reductase (NADH) (n-C6:0) | proton + Nicotinamide adenine dinucleotide - reduced + trans-Hex-2-enoyl-[acyl-carrier protein] → Hexanoyl-ACP (n-C6:0ACP) + Nicotinamide adenine dinucleotide | cytoplasm | 1.3.1.9 | BN1372_RS04285 | -
3-oxoacyl-[acyl-carrier-protein] synthase (n-C8:0) | proton + Hexanoyl-ACP (n-C6:0ACP) + Malonyl-[acyl-carrier protein] → 3-Oxooctanoyl-[acyl-carrier protein] + acyl carrier protein + Carbon dioxide | cytoplasm | 2.3.1.41 | BN1372_RS04145 | -
3-oxoacyl-[acyl-carrier-protein] reductase (n-C8:0) | 3-Oxooctanoyl-[acyl-carrier protein] + proton + Nicotinamide adenine dinucleotide phosphate - reduced ⇌ (R)-3-Hydroxyoctanoyl-[acyl-carrier protein] + Nicotinamide adenine dinucleotide phosphate | cytoplasm | 1.1.1.100 | BN1372_RS05375 | -
3-hydroxyacyl-[acyl-carrier-protein] dehydratase (n-C8:0) | (R)-3-Hydroxyoctanoyl-[acyl-carrier protein] → Water + trans-Oct-2-enoyl-[acyl-carrier protein] | cytoplasm | 4.2.1.59 | BN1372_RS12525 | -
enoyl-[acyl-carrier-protein] reductase (NADH) (n-C8:0) | proton + Nicotinamide adenine dinucleotide - reduced + trans-Oct-2-enoyl-[acyl-carrier protein] → Nicotinamide adenine dinucleotide + Octanoyl-ACP (n-C8:0ACP) | cytoplasm | 1.3.1.9 | BN1372_RS04285 | -
3-oxoacyl-[acyl-carrier-protein] synthase (n-C10:0) | proton + Malonyl-[acyl-carrier protein] + Octanoyl-ACP (n-C8:0ACP) → 3-Oxodecanoyl-[acyl-carrier protein] + acyl carrier protein + Carbon dioxide | cytoplasm | 2.3.1.41 | BN1372_RS04145 | -
3-oxoacyl-[acyl-carrier-protein] reductase (n-C10:0) | 3-Oxodecanoyl-[acyl-carrier protein] + proton + Nicotinamide adenine dinucleotide phosphate - reduced ⇌ (R)-3-Hydroxydecanoyl-[acyl-carrier protein] + Nicotinamide adenine dinucleotide phosphate | cytoplasm | 1.1.1.100 | BN1372_RS05375 | -
enoyl-[acyl-carrier-protein] reductase (NADPH) (n-C8:0) | proton + Nicotinamide adenine dinucleotide phosphate - reduced + trans-Oct-2-enoyl-[acyl-carrier protein] → Nicotinamide adenine dinucleotide phosphate + Octanoyl-ACP (n-C8:0ACP) | cytoplasm | 1.3.1.10 | BN1372_RS00805 | -
enoyl-[acyl-carrier-protein] reductase (NADPH) (n-C6:0) | proton + Nicotinamide adenine dinucleotide phosphate - reduced + trans-Hex-2-enoyl-[acyl-carrier protein] → Hexanoyl-ACP (n-C6:0ACP) + Nicotinamide adenine dinucleotide phosphate | cytoplasm | 1.3.1.10 | BN1372_RS00805 | -
enoyl-[acyl-carrier-protein] reductase (NADPH) (n-C4:0) | But-2-enoyl-[acyl-carrier protein] + proton + Nicotinamide adenine dinucleotide phosphate - reduced → Butyryl-ACP (n-C4:0ACP) + Nicotinamide adenine dinucleotide phosphate | cytoplasm | 1.3.1.10 | BN1372_RS00805 | -